Cell cycle organisation > mitosis and meiosis > metaphase to anaphase transition > Anaphase-Promoting Complex/Cyclosome (APC/C)-dependent ubiquitination > activator protein (CDC20)
Vanilla planifolia, MapMan bin assignment (PLAZA 5.0)

Identifier: 13.3.3.1.4
Parent bin: Cell cycle organisation > mitosis and meiosis > metaphase to anaphase transition > Anaphase-Promoting Complex/Cyclosome (APC/C)-dependent ubiquitination

Genes assigned to this bin (1):
- HPP92_015469
